Photosynthesis in Brachypodium distachyon

Class: Energy metabolism. Proteins placed by automatic annotation (unreviewed entries).

Member: ferredoxin--NADP(+) reductase (EC 1.18.1.2). Genes: LOC100843597 (I1GMK0), LOC100844703 (I1H1Z5), LOC100824314 (I1HW30)
  2 reduced [2Fe-2S]-[ferredoxin] + NADP(+) + H(+) = 2 oxidized [2Fe-2S]-[ferredoxin] + NADPH [RHEA:20125]
